# O-Antigen nucleotide sugar biosynthesis - Streptomyces huasconensis
KEGG pathway shk00541
Organism: Streptomyces huasconensis (Prokaryotes > Bacteria > Actinomycetota > Streptomyces)
The steps and any description are KEGG's general ones. This genome's genes are matched to them by orthology.
Class: Metabolism > Glycan biosynthesis and metabolism

## dTDP-L-Rha biosynthesis, Glc-1P => dTDP-L-Rha (module M00793, partly present)
Step 1: D-Glucose 1-phosphate => dTDP-glucose. dTTP + D-Glucose 1-phosphate <=> Diphosphate + dTDP-glucose (R02328, EC 2.7.7.24). Catalysed by glucose-1-phosphate thymidylyltransferase: rfbA (J2N69_28795), J2N69_01030.
Step 2: dTDP-glucose => dTDP-4-oxo-6-deoxy-D-glucose. dTDP-glucose <=> dTDP-4-oxo-6-deoxy-D-glucose + H2O (R06513, EC 4.2.1.46). Catalysed by dTDP-glucose 4,6-dehydratase: rfbB (J2N69_28800), J2N69_29980, J2N69_30040, rfbB (J2N69_05360).
Step 3: dTDP-4-oxo-6-deoxy-D-glucose <=> dTDP-4-dehydro-beta-L-rhamnose (R06514, EC 5.1.3.13). Catalysed by dTDP-4-dehydrorhamnose 3,5-epimerase: rfbC (J2N69_02520).
Step 4: dTDP-4-dehydro-beta-L-rhamnose => dTDP-L-rhamnose. Reaction R02777. No gene is listed for this step.

## Further reactions
* UDP-glucose => UDP-glucuronate. UDP-glucose + H2O + 2 NAD+ <=> UDP-glucuronate + 2 NADH + 2 H+ (R00286, EC 1.1.1.22). Catalysed by UDPglucose 6-dehydrogenase: J2N69_14150, J2N69_14495.
* N-Acetyl-D-mannosamine 6-phosphate <=> N-Acetylneuraminate 9-phosphate. N-Acetylneuraminate 9-phosphate + Orthophosphate <=> N-Acetyl-D-mannosamine 6-phosphate + Phosphoenolpyruvate + H2O (R04435, EC 2.5.1.56). Catalysed by N-acetylneuraminate synthase: J2N69_22950.
* D-Glucose 1-phosphate <=> CDP-glucose. CTP + D-Glucose 1-phosphate <=> Diphosphate + CDP-glucose (R00956, EC 2.7.7.33). Catalysed by glucose-1-phosphate cytidylyltransferase: J2N69_02555.
* UDP-N-acetyl-alpha-D-glucosamine => UDP-N-acetyl-2-amino-2-deoxy-D-glucuronate. UDP-N-acetyl-alpha-D-glucosamine + 2 NAD+ + H2O <=> UDP-N-acetyl-2-amino-2-deoxy-D-glucuronate + 2 NADH + 2 H+ (R00421, EC 1.1.1.136). Catalysed by UDP-N-acetyl-D-glucosamine dehydrogenase: J2N69_22345.
* N-Acetyl-D-mannosamine => N-Acetylneuraminate. N-Acetylneuraminate + Orthophosphate <=> N-Acetyl-D-mannosamine + Phosphoenolpyruvate + H2O (R01804, EC 2.5.1.56). Catalysed by N-acetylneuraminate synthase: J2N69_22950.
* D-Glucose 1-phosphate <=> UDP-glucose. UTP + D-Glucose 1-phosphate <=> Diphosphate + UDP-glucose (R00289, EC 2.7.7.9). Catalysed by UTP--glucose-1-phosphate uridylyltransferase: galU (J2N69_14890).
* N-Acetyl-alpha-D-glucosamine 1-phosphate => UDP-N-acetyl-alpha-D-glucosamine. UTP + N-Acetyl-alpha-D-glucosamine 1-phosphate <=> Diphosphate + UDP-N-acetyl-alpha-D-glucosamine (R00416, EC 2.7.7.23). Catalysed by bifunctional UDP-N-acetylglucosamine pyrophosphorylase / glucosamine-1-phosphate N-acetyltransferase: glmU (J2N69_14585).

## Other genes on the map
* galE (J2N69_13780): UDP-glucose 4-epimerase GalE [K01784; EC 5.1.3.2]
* galE (J2N69_14655): UDP-glucose 4-epimerase GalE [K01784; EC 5.1.3.2]
* J2N69_21045: NAD-dependent epimerase/dehydratase family protein [K01784; EC 5.1.3.2]
* J2N69_18930: FAD-dependent oxidoreductase [K01854; EC 5.4.99.9]
* manA (J2N69_14010): mannose-6-phosphate isomerase, class I [K01809; EC 5.3.1.8]
* J2N69_14025: phosphomannomutase/phosphoglucomutase [K01840; EC 5.4.2.8]
* J2N69_23135: phospho-sugar mutase [K01840; EC 5.4.2.8]
